Target: FAM216B
Organism: Homo sapiens
Evidence: text mining, prediction, high-throughput screens or automatic expansion of pathway diagrams; not curated as such by hand
Identifier: Q8N7L0
Protein name: Protein FAM216B

Text-mined or predicted regulation:
- Transcription factors without a cited paper, each regulates transcription of FAM216B: CEBPA, E2F1, ESR1, FOS, FOXA1, STAT1, TFAP2C [PAZAR, DoRothEA confidence D]